Organism: Chryseobacterium fistulae. Proteins placed by automatic annotation (unreviewed entries).

Sub-pathway: 2-oxobutanoate from L-threonine
Step 1 of 1: threonine ammonia-lyase (EC 4.3.1.19). Genes: ilvA (CHRY9393_00020, A0A6N4XMB8)
  L-threonine = 2-oxobutanoate + NH4(+) [RHEA:22108]

Sub-pathway: L-isoleucine from 2-oxobutanoate
Step 1 of 4: acetolactate synthase (EC 2.2.1.6). Genes: ilvB (CHRY9393_00023, A0A6N4XIM9), ilvH (CHRY9393_00022, A0A6N4XJ46)
  2 pyruvate + H(+) = (2S)-2-acetolactate + CO2 [RHEA:25249]
Step 3 of 4: dihydroxy-acid dehydratase (EC 4.2.1.9). Genes: ilvD (CHRY9393_00024, A0A6N4XQ73)
  (2R)-2,3-dihydroxy-3-methylbutanoate = 3-methyl-2-oxobutanoate + H2O [RHEA:24809]
  (2R,3R)-2,3-dihydroxy-3-methylpentanoate = (S)-3-methyl-2-oxopentanoate + H2O [RHEA:27694]
Step 4 of 4: branched-chain-amino-acid transaminase (EC 2.6.1.42). Genes: ilvE_1 (CHRY9393_00025, A0A6N4XQR8)
  L-leucine + 2-oxoglutarate = 4-methyl-2-oxopentanoate + L-glutamate [RHEA:18321]
  L-isoleucine + 2-oxoglutarate = (S)-3-methyl-2-oxopentanoate + L-glutamate [RHEA:24801]
  L-valine + 2-oxoglutarate = 3-methyl-2-oxobutanoate + L-glutamate [RHEA:24813]
Step 4 of 4: branched-chain-amino-acid transaminase (EC 2.6.1.42). Genes: ilvE_2 (CHRY9393_01037, A0A6N4XLU7)
  L-isoleucine + 2-oxoglutarate = (S)-3-methyl-2-oxopentanoate + L-glutamate [RHEA:24801]
  L-valine + 2-oxoglutarate = 3-methyl-2-oxobutanoate + L-glutamate [RHEA:24813]
  L-leucine + 2-oxoglutarate = 4-methyl-2-oxopentanoate + L-glutamate [RHEA:18321]

Not placed at a step:
Other members. Genes: CHRY9393_00021 (A0A6N4XNQ1)

Pathway: L-isoleucine biosynthesis (amino-acid biosynthesis) in Chryseobacterium fistulae.
